Organism: Cylindrospermum stagnale PCC 7417. Proteins placed by automatic annotation (unreviewed entries).

Sub-pathway: UDP-N-acetyl-alpha-D-glucosamine from N-acetyl-alpha-D-glucosamine 1-phosphate
Step 1 of 1: UDP-N-acetylglucosamine diphosphorylase (EC 2.7.7.23); glucosamine-1-phosphate N-acetyltransferase (EC 2.3.1.157). Genes: glmU (Cylst_0184, K9WQD0)
  N-acetyl-alpha-D-glucosamine 1-phosphate + UTP + H(+) = UDP-N-acetyl-alpha-D-glucosamine + diphosphate [RHEA:13509]
  alpha-D-glucosamine 1-phosphate + acetyl-CoA = N-acetyl-alpha-D-glucosamine 1-phosphate + CoA + H(+) [RHEA:13725]

Pathway: UDP-N-acetyl-alpha-D-glucosamine biosynthesis (nucleotide-sugar biosynthesis) in Cylindrospermum stagnale PCC 7417.
